Organism: Lotus japonicus
Source: MapMan bin assignment (PLAZA 5.0)

Genes assigned to this bin (1):
- Lj3g0017853

MapMan bin: Nucleotide metabolism > pyrimidines > de novo biosynthesis > carbamoyl phosphate synthetase heterodimer > large subunit
Identifier: 6.2.1.1.1
Parent bin: Nucleotide metabolism > pyrimidines > de novo biosynthesis > carbamoyl phosphate synthetase heterodimer
